Vitamin B6 metabolism in Afipia birgiae 34632
Subsystem of AGORA2 Afipia birgiae 34632, a genome-scale metabolic model of Afipia birgiae 34632, version 2.01. It holds 16 reactions and 18 genes.

1. 2-(Acetamidomethylene)succinate amidohydrolase (deaminating,decarboxylating) (2ACAMSUCCAH)
   2-(Acetamidomethylene)succinate + 2 Water + proton -> Acetate + Carbon dioxide + Ammonium + Succinic semialdehyde  (cytosol)
   Genes: g.25402.CDS.3713

2. Erythrose 4-phosphate dehydrogenase (E4PD), EC 1.2.1.72
   D-Erythrose 4-phosphate + Water + Nicotinamide adenine dinucleotide <-> 4-Phospho-D-erythronate + 2 proton + Nicotinamide adenine dinucleotide - reduced  (cytosol)
   Genes: 1197906.5.2209.peg or 1197906.5.234.peg

3. Erythronate 4-phosphate (4per) dehydrogenase (PERD), EC 1.1.1.290
   4-Phospho-D-erythronate + Nicotinamide adenine dinucleotide <-> proton + Nicotinamide adenine dinucleotide - reduced + 2-Oxo-3-hydroxy-4-phosphobutanoate  (cytosol)
   Genes: 1197906.5.1427_4.peg or 1197906.5.2966_4.peg or 1197906.5.3421_4.peg or 1197906.5.4584_4.peg or 1197906.5.603_4.peg

4. O-Phospho-4-hydroxy-L-threonine:2-oxoglutarate aminotransferase (OHPBAT), EC 2.6.1.52
   L-glutamate + 2-Oxo-3-hydroxy-4-phosphobutanoate <-> 2-Oxoglutarate + O-Phospho-4-hydroxy-L-threonine  (cytosol)
   Genes: 1197906.5.601.peg

5. 4-Hydroxy-L-threonine synthase (4HTHRS), EC 4.2.3.1
   Water + O-Phospho-4-hydroxy-L-threonine -> 4-Hydroxy-L-threonine + hydrogenphosphate  (cytosol)
   Genes: g.25402.CDS.397

6. Pyridoxine 5-phosphate synthase (PDX5PS), EC 2.6.99.2
   1-deoxy-D-xylulose 5-phosphate + Nicotinamide adenine dinucleotide + O-Phospho-4-hydroxy-L-threonine -> Carbon dioxide + 2 Water + proton + Nicotinamide adenine dinucleotide - reduced + Pyridoxine 5-phosphate + hydrogenphosphate  (cytosol)
   Genes: 1197906.5.peg.1666

7. Pyridoxine 5-Phosphate Oxidase (PDX5PO), EC 1.4.3.5
   O2 + Pyridoxine 5-phosphate -> Hydrogen peroxide + Pyridoxal 5-phosphate  (cytosol)
   Genes: 1197906.5.787.peg

8. Pyridoxal 5-Phosphate Phosphatase (PYDXPP), EC 3.1.3.74
   Water + Pyridoxal 5-phosphate -> hydrogenphosphate + Pyridoxal  (cytosol)
   Genes: 1197906.5.4654_15.peg

9. Pyridoxal Kinase (PYDXK), EC 2.7.1.35
   ATP + Pyridoxal -> ADP + proton + Pyridoxal 5-phosphate  (cytosol)
   Genes: g.25402.CDS.4944

10. pyridoxine 5-phosphate oxidase (anaerboic (PDX5PO2), EC 1.4.3.5
   Nicotinamide adenine dinucleotide + Pyridoxine 5-phosphate -> proton + Nicotinamide adenine dinucleotide - reduced + Pyridoxal 5-phosphate  (cytosol)
   Genes: 1197906.5.peg.787

11. NAD-dependent threonine 4-phosphate dehydrogenase (PHTHRDH), EC 1.1.1.262
   Nicotinamide adenine dinucleotide + O-Phospho-4-hydroxy-L-threonine <-> 2-Amino-3-oxo-4-phosphonooxybutyrate + proton + Nicotinamide adenine dinucleotide - reduced  (cytosol)
   Genes: 1197906.5.2306_6.peg

12. 4-hydroxythreonine-4-phosphate dehydrogenase (AMOPBHL), EC 1.1.1.262
   2-Amino-3-oxo-4-phosphonooxybutyrate + proton -> 3-Amino-2-oxopropyl phosphate + Carbon dioxide  (cytosol)
   Genes: g.25402.CDS.2146

13. pyridoxine 5-phosphate synthase (PDX5PSYN), EC 2.6.99.2
   3-Amino-2-oxopropyl phosphate + 1-deoxy-D-xylulose 5-phosphate -> 2 Water + proton + Pyridoxine 5-phosphate + hydrogenphosphate  (cytosol)
   Genes: 1197906.5.1666.peg

14. Pyridoxamine Kinase (PYDAMK), EC 2.7.1.35
   ATP + Pyridoxamine -> ADP + proton + Pyridoxamine 5-phosphate  (cytosol)
   Genes: g.25402.CDS.4944

15. Pyridoxamine 5-Phosphate Oxidase (PYAM5POr), EC 1.4.3.5
   Water + O2 + Pyridoxamine 5-phosphate -> Hydrogen peroxide + Ammonium + Pyridoxal 5-phosphate  (cytosol)
   Genes: 1197906.5.peg.787

16. Pyridoxine Kinase (PYDXNK), EC 2.7.1.35
   ATP + Pyridoxine -> ADP + proton + Pyridoxine 5-phosphate  (cytosol)
   Genes: g.25402.CDS.4944

Genes: g.25402.CDS.3713, g.25402.CDS.397, g.25402.CDS.2146, 1197906.5.2209.peg, 1197906.5.234.peg, 1197906.5.601.peg, 1197906.5.787.peg, 1197906.5.peg.787, 1197906.5.peg.1666, 1197906.5.1666.peg, 1197906.5.1427_4.peg, 1197906.5.2966_4.peg, 1197906.5.3421_4.peg, 1197906.5.4584_4.peg, 1197906.5.603_4.peg, 1197906.5.2306_6.peg, g.25402.CDS.4944, 1197906.5.4654_15.peg